Isopentenyl diphosphate biosynthesis via DXP pathway in Sulfuricella denitrificans skB26

Class: Isoprenoid biosynthesis. Proteins placed by automatic annotation (unreviewed entries).

Sub-pathway: isopentenyl diphosphate from 1-deoxy-D-xylulose 5-phosphate
Step 1 of 6: 1-deoxy-D-xylulose-5-phosphate reductoisomerase (EC 1.1.1.267). Genes: dxr (SCD_n01629, S6AA91)
  2-C-methyl-D-erythritol 4-phosphate + NADP(+) = 1-deoxy-D-xylulose 5-phosphate + NADPH + H(+) [RHEA:13717]
Step 2 of 6: 2-C-methyl-D-erythritol 4-phosphate cytidylyltransferase (EC 2.7.7.60). Genes: ispD (SCD_n01757, S6B4Q6)
  2-C-methyl-D-erythritol 4-phosphate + CTP + H(+) = 4-CDP-2-C-methyl-D-erythritol + diphosphate [RHEA:13429]
Step 3 of 6: 4-(cytidine 5'-diphospho)-2-C-methyl-D-erythritol kinase (EC 2.7.1.148). Genes: ispE (SCD_n02623, S6ADF4)
  4-CDP-2-C-methyl-D-erythritol + ATP = 4-CDP-2-C-methyl-D-erythritol 2-phosphate + ADP + H(+) [RHEA:18437]
Step 4 of 6: 2-C-methyl-D-erythritol 2,4-cyclodiphosphate synthase (EC 4.6.1.12). Genes: ispF (SCD_n01756, S6AHE7)
  4-CDP-2-C-methyl-D-erythritol 2-phosphate = 2-C-methyl-D-erythritol 2,4-cyclic diphosphate + CMP [RHEA:23864]
Step 5 of 6: (E)-4-hydroxy-3-methylbut-2-enyl-diphosphate synthase (flavodoxin) (EC 1.17.7.3). Genes: ispG (SCD_n01809, S6AAC5)
  (2E)-4-hydroxy-3-methylbut-2-enyl diphosphate + oxidized [flavodoxin] + H2O + 2 H(+) = 2-C-methyl-D-erythritol 2,4-cyclic diphosphate + reduced [flavodoxin] [RHEA:43604]
Step 6 of 6: 4-hydroxy-3-methylbut-2-enyl diphosphate reductase (EC 1.17.7.4). Genes: ispH (SCD_n02128, S6B5Y4)
  isopentenyl diphosphate + 2 oxidized [2Fe-2S]-[ferredoxin] + H2O = (2E)-4-hydroxy-3-methylbut-2-enyl diphosphate + 2 reduced [2Fe-2S]-[ferredoxin] + 2 H(+) [RHEA:24488]
  dimethylallyl diphosphate + 2 oxidized [2Fe-2S]-[ferredoxin] + H2O = (2E)-4-hydroxy-3-methylbut-2-enyl diphosphate + 2 reduced [2Fe-2S]-[ferredoxin] + 2 H(+) [RHEA:24825]
